A KEGG organism pathway
Organism: Halomonas kashgarensis (Prokaryotes > Bacteria > other Gammaproteobacteria > Halomonas)
Derived from the reference map by orthology, which does not show that the pathway is active here.
Only part of this genome's gene assignments is listed here.

## Reactions
  3-[(3aS,4S,5R,7aS)-5-Hydroxy-7a-methyl-1-oxooctahydro-1H-inden-4-yl]-3-oxopropanoyl-CoA => Acetyl-CoA + (3aS,4S,5R,7aS)-5-Hydroxy-7a-methyl-1-oxooctahydro-1H-indene-4-carboxyl-CoA. 3-[(3aS,4S,5R,7aS)-5-Hydroxy-7a-methyl-1-oxooctahydro-1H-inden-4-yl]-3-oxopropanoyl-CoA + CoA <=> (3aS,4S,5R,7aS)-5-Hydroxy-7a-methyl-1-oxooctahydro-1H-indene-4-carboxyl-CoA + Acetyl-CoA (R13479, EC 2.3.1.16). Catalysed by acetyl-CoA acyltransferase: fadA (R5M92_02970).
  9-Carboxy-6-methyl-3,7-dioxononanoyl-CoA => Acetyl-CoA + 7-Carboxy-4-methyl-5-oxoheptanoyl-CoA. 9-Carboxy-6-methyl-3,7-dioxononanoyl-CoA + CoA <=> 7-Carboxy-4-methyl-5-oxoheptanoyl-CoA + Acetyl-CoA (R13483, EC 2.3.1.16). Catalysed by acetyl-CoA acyltransferase: fadA.
  3,24-Dioxocholest-4-en-26-oyl-CoA => Propanoyl-CoA + 3-Oxochol-4-en-24-oyl-CoA. 3,24-Dioxocholest-4-en-26-oyl-CoA + CoA <=> 3-Oxochol-4-en-24-oyl-CoA + Propanoyl-CoA (R13467, EC 2.3.1.16). Catalysed by acetyl-CoA acyltransferase: fadA.
  3,22-Dioxochol-4-en-24-oyl-CoA => Acetyl-CoA + 3-Oxopregnene-20-carboxyl-CoA. 3,22-Dioxochol-4-en-24-oyl-CoA + CoA <=> 3-Oxopregnene-20-carboxyl-CoA + Acetyl-CoA (R13471, EC 2.3.1.16). Catalysed by acetyl-CoA acyltransferase: fadA.

Name of this pathway: Steroid degradation - Halomonas kashgarensis
KEGG pathway hka00984
Class: Metabolism > Xenobiotics biodegradation and metabolism
